Organism: Gossypium raimondii. PlantSEED functional roles with their genes and reactions; genes were assigned by protein similarity to curated Arabidopsis enzymes.

Long-chain-fatty-acid--CoA ligase (EC 6.2.1.3)
  genes: Gorai.003G080500.1, Gorai.007G026300.1, Gorai.008G254100.1, Gorai.010G050200.1, Gorai.009G245600.1, Gorai.002G214200.1, Gorai.001G145200.1, Gorai.001G098700.1, Gorai.007G342400.1, Gorai.006G052200.1, Gorai.002G023800.1, Gorai.002G023900.1
  ATP + CoA + octanoate <=> PPi + AMP + Octanoyl-CoA
  ATP + CoA + Decanoate <=> PPi + AMP + Decanoyl-CoA
  ATP + CoA + Linoleate <=> PPi + AMP + Linoleoyl-CoA
  ATP + CoA + Palmitate <=> PPi + AMP + Palmitoyl-CoA
  ATP + CoA + Myristic acid <=> PPi + AMP + Myristoyl-CoA
  ATP + CoA + ocdca <=> PPi + AMP + strcoa
  ATP + CoA + Oleate <=> PPi + AMP + cis-octadec-9-enoyl-coa
  ATP + CoA + Nervonic acid <=> PPi + AMP + Nervonoyl-CoA
  ATP + CoA + Docosanoate <=> PPi + AMP + Behenoyl-CoA
Omega-6 fatty acid desaturase (EC 1.14.19.-)
  genes: Gorai.013G216300.1, Gorai.007G362300.1, Gorai.002G156500.1, Gorai.002G156600.1, Gorai.013G248800.1, Gorai.013G248700.1
  O2 + Donor-H2 + Oleoyl-groups <=> 2 H2O + Acceptor + Linoleoyl-groups
  1-(9Z-octadecenoyl)-2-(7Z,10Z-hexadecadienoyl)-3-O-beta-D-galactosyl-sn-glycerol <=> 2 H+ + 1-(9Z,12Z-octadecadienoyl)-2-(7Z,10Z-hexadecadienoyl)-3-O-beta-D-galactosyl-sn-glycerol
  1-(9Z,12Z,15Z-octadecatrienoyl)-2-(7Z-hexadecenoyl)-3-O-beta-D-galactosyl-sn-glycerol <=> 2 H+ + 1-(9Z,12Z,15Z-octadecatrienoyl)-2-(7Z,10Z-hexadecadienoyl)-3-O-beta-D-galactosyl-sn-glycerol
  1-(9Z-octadecenoyl)-2-(7Z,10Z,13Z-hexadecatrienoyl)-3-O-beta-D-galactosyl-sn-glycerol <=> 2 H+ + 1-(9Z,12Z-octadecadienoyl)-2-(7Z,10Z,13Z-hexadecatrienoyl)-3-O-beta-D-galactosyl-sn-glycerol
  1-18:1-2-16:0-digalactosyldiacylglycerol <=> 2 H+ + 1-18:2-2-16:0-digalactosyldiacylglycerol
  1-(9Z-octadecenoyl)-2-(7Z-hexadecenoyl)-3-O-beta-D-galactosyl-sn-glycerol, <=> 2 H+ + 1-(9Z,12Z-octadecadienoyl)-2-(7Z-hexadecenoyl)-3-O-beta-D-galactosyl-sn-glycerol
  1-(9Z-octadecenoyl)-2-(7Z-hexadecenoyl)-3-O-beta-D-galactosyl-sn-glycerol, <=> 2 H+ + 1-(9Z-octadecenoyl)-2-(7Z,10Z-hexadecadienoyl)-3-O-beta-D-galactosyl-sn-glycerol
  1-(9Z-octadecenoyl)-2-(3E-hexadecenoyl)-sn-glycero-3-phospho-(1'-sn-glycerol) <=> 2 H+ + 1-(9Z,12Z-octadecadienoyl)-2-(3E-hexadecenoyl)-sn-glycero-3-phospho-(1'-sn-glycerol)
  1-(9Z,12Z-octadecadienoyl)-2-(7Z-hexadecenoyl)-3-O-beta-D-galactosyl-sn-glycerol <=> 2 H+ + 1-(9Z,12Z-octadecadienoyl)-2-(7Z,10Z-hexadecadienoyl)-3-O-beta-D-galactosyl-sn-glycerol
  1-(9Z-octadecenoyl)-2-hexadecanoyl-3-O-beta-D-galactosyl-sn-glycerol <=> 2 H+ + 1-(9Z,12Z-octadecadienoyl)-2-hexadecanoyl-3-O-beta-D-galactosyl-sn-glycerol
  1-18:1-2-16:0-phosphatidylglycerol <=> 2 H+ + 1-(9Z,12Z-octadecadienoyl)-2-hexadecanoyl-sn-glycero-3-phospho-(1'-sn-glycerol)

PlantSEED subsystem: Polyunsaturated fatty acids biosynthesis.
Class: Fatty acids
MetaCyc pathways covered: linoleate biosynthesis I (plants)